MapMan bin: Cellular respiration > glycolysis > cytosolic glycolysis > pyruvate kinase
Species: Vanilla planifolia
Database: MapMan bin assignment (PLAZA 5.0)
Identifier: 2.1.1.8
Parent bin: Cellular respiration > glycolysis > cytosolic glycolysis

Genes assigned to this bin (3):
- HPP92_007509
- HPP92_015121
- HPP92_019026
